XMP biosynthesis via de novo pathway in Minwuia thermotolerans

Class: Purine metabolism. Proteins placed by automatic annotation (unreviewed entries).

Sub-pathway: XMP from IMP
Step 1 of 1: IMP dehydrogenase (EC 1.1.1.205). Genes: guaB (CVT23_11660, A0A2M9G1V6)
  IMP + NAD(+) + H2O = XMP + NADH + H(+) [RHEA:11708]
